Organism: Opitutaceae bacterium TAV5, genome GCA_000242935.3 (Verrucomicrobiota); 4 of 12 orthologous groups of one pathway present.

- ModA, ABC-type molybdate transport system, periplasmic component (COG0725): OPIT5_01880 (AHF89189.1, 258 aa)
- ModB, ABC-type molybdate transport system, permease component (COG4149): OPIT5_01885 (AHF89190.1, 222 aa)
- ModC, ABC-type molybdate transport system, ATPase component (COG4148): OPIT5_01895 (AHF89192.1, 366 aa)
- ThiF, Molybdopterin biosynthesis adenylyltransferase (COG0476; EC 2.7.7.80): OPIT5_01470 (AHF89125.1, 403 aa)
  [molybdopterin-synthase sulfur-carrier protein]-C-terminal Gly-Gly + ATP + H(+) = [molybdopterin-synthase sulfur-carrier protein]-C-terminal Gly-Gly-AMP + diphosphate
Not found in this genome: MoaA (COG2896), MoaC (COG0315), MoaE (COG0314), MoaD (COG1977), MobA (COG0746), MobB (COG1763), MoeA (COG0303), MoaB (COG0521)

Pathway or system: Molybdopterin biosynthesis.
